16bestgem Desmarestia herbacea MALE: procollagen hydroxylation and glycosylation
Organism: Desmarestia herbacea
5 reactions and 21 genes.

reaction | equation | compartment | EC | gene rule | PMID
collagen proline hydroxylase | a [procollagen]-L-proline + 2-oxoglutarate + dioxygen → CO2 + a [procollagen] trans 4-hyroxy-L-proline + succinate | cytosol | - | (D_herbacea_M_contig38_9739_1) or (D_herbacea_M_contig31_8366_1) or (D_herbacea_M_contig61_13442_1) or (D_herbacea_M_contig85_15402_1) or (D_herbacea_M_contig11_877_1) or (D_herbacea_M_contig14_2387_1) or (D_herbacea_M_contig399_10069_1) or (D_herbacea_M_contig17_3846_1) or (D_herbacea_M_contig198_4765_1) or (D_herbacea_M_contig68_13969_1) or (D_herbacea_M_contig364_9445_1) or (D_herbacea_M_contig268_7232_1) or (D_herbacea_M_contig110_1027_1) or (D_herbacea_M_contig42_10593_1) or (D_herbacea_M_contig198_4766_1) | -
L-lysine-[procollagen],2-oxoglutarate:oxygen oxidoreductase (5-hydroxylating) | a [procollagen]-L-lysine + dioxygen + 2-oxoglutarate → a [procollagen]-(5R)-5-hydroxy-L-lysine + CO2 + succinate | cytosol | - | D_herbacea_M_contig323_8681_1 | -
UDP galactose-collagen galactosyltransferase | UDP-α-D-galactose + a [procollagen]-(5R)-5-hydroxy-L-lysine → a [procollagen]-(5R)-5-O-(β-D-galactosyloxy)-L-lysine + H+ + UDP | cytosol | - | (D_herbacea_M_contig323_8681_1) or (D_herbacea_M_contig114_1201_1) or (D_herbacea_M_contig343_9072_1) or (D_herbacea_M_contig358_9299_1) | -
UDP-glucose-collagenglucosyltransferase | UDP-α-D-glucose + a [procollagen]-(5R)-5-O-(β-D-galactosyloxy)-L-lysine → a [procollagen]-(5R)-5-O-[α-D-glucosyl-(1→2)-β-D-galactosyl]-5-hydroxy-L-lysine + UDP + H+ | cytosol | - | D_herbacea_M_contig323_8681_1 | -
2-O-alpha-D-glucopyranosyl-5-O-alpha-D-galactopyranosylhydroxy-L-lysine glucohydrolase | a [procollagen]-(5R)-5-O-[α-D-glucosyl-(1→2)-β-D-galactosyl]-5-hydroxy-L-lysine + H2O → a [procollagen]-(5R)-5-O-(β-D-galactosyloxy)-L-lysine + D-glucopyranose | cytosol | - | (D_herbacea_M_contig2_4914_1 and D_herbacea_M_contig2_4913_1) or (D_herbacea_M_contig2_4914_1) | -

Genes: D_herbacea_M_contig38_9739_1, D_herbacea_M_contig31_8366_1, D_herbacea_M_contig61_13442_1, D_herbacea_M_contig85_15402_1, D_herbacea_M_contig11_877_1, D_herbacea_M_contig14_2387_1, D_herbacea_M_contig399_10069_1, D_herbacea_M_contig17_3846_1, D_herbacea_M_contig198_4765_1, D_herbacea_M_contig68_13969_1, D_herbacea_M_contig364_9445_1, D_herbacea_M_contig268_7232_1, D_herbacea_M_contig110_1027_1, D_herbacea_M_contig42_10593_1, D_herbacea_M_contig198_4766_1, D_herbacea_M_contig2_4914_1, D_herbacea_M_contig2_4913_1, D_herbacea_M_contig323_8681_1, D_herbacea_M_contig114_1201_1, D_herbacea_M_contig343_9072_1, D_herbacea_M_contig358_9299_1